A KEGG organism pathway
Organism: Staphylococcus carnosus subsp. carnosus (Prokaryotes > Bacteria > Bacilli > Staphylococcus)
Derived from the reference map by orthology, which does not show that the pathway is active here.

## Reactions
2-Hydroxy-2,4-pentadienoate => 4-Hydroxy-2-oxopentanoate. 2-Hydroxy-2,4-pentadienoate + H2O <=> 4-Hydroxy-2-oxopentanoate (R02601, EC 4.2.1.80). Catalysed by 2-keto-4-pentenoate hydratase: SCA_0040.
4-Methylcatechol => 2-Hydroxy-5-methyl-cis,cis-muconic semialdehyde. 4-Methylcatechol + Oxygen <=> 2-Hydroxy-5-methyl-cis,cis-muconic semialdehyde (R05295, EC 1.13.11.2). Catalysed by catechol 2,3-dioxygenase: SCA_0051, SCA_0807, SCA_0808.
2-Hydroxy-5-methyl-cis,cis-muconate <=> 2-Oxo-5-methyl-cis-muconate (R05389, EC 5.3.2.6). Catalysed by 4-oxalocrotonate tautomerase: SCA_1007.
2,3-Dihydroxytoluene => 2-Hydroxy-6-keto-2,4-heptadienoate. 2,3-Dihydroxytoluene + Oxygen <=> 2-Hydroxy-6-keto-2,4-heptadienoate (R04089, EC 1.13.11.2). Catalysed by catechol 2,3-dioxygenase: SCA_0051, SCA_0807, SCA_0808.

The pathway described above: Xylene degradation - Staphylococcus carnosus subsp. carnosus
KEGG pathway sca00622
Class: Metabolism > Xenobiotics biodegradation and metabolism
